7-cyano-7-deazaguanine biosynthesis in Polynucleobacter antarcticus

Class: Purine metabolism. Proteins placed by automatic annotation (unreviewed entries).

Member: 6-carboxytetrahydropterin synthase (EC 4.1.2.50). Genes: DCO16_03255 (A0A6M9PNL7), queD (DCO16_07380, A0A6M9PSR4)
  7,8-dihydroneopterin 3'-triphosphate + H2O = 6-carboxy-5,6,7,8-tetrahydropterin + triphosphate + acetaldehyde + 2 H(+) [RHEA:27966]
Member: 7-carboxy-7-deazaguanine synthase (EC 4.3.99.3). Genes: queE (DCO16_07385, A0A6M9Q3B0)
  6-carboxy-5,6,7,8-tetrahydropterin + H(+) = 7-carboxy-7-carbaguanine + NH4(+) [RHEA:27974]
Member: 7-cyano-7-deazaguanine synthase (EC 6.3.4.20). Genes: queC (DCO16_01325, A0A6M9PQT7)
  7-carboxy-7-carbaguanine + NH4(+) + 2 ATP = 7-cyano-7-carbaguanine + 2 AMP + 2 diphosphate + 2 H(+) [RHEA:27982]
